Benzoxazinoid biosynthesis in Burkholderia vietnamiensis (strain G4 / LMG 22486)
Subsystem of Path2Models BMID000000141232, a genome-scale metabolic model of Burkholderia vietnamiensis (strain G4 / LMG 22486). It holds 1 reaction and 3 genes.
The model assigns no subsystems; reactions are grouped by the KEGG pathway of their KEGG reaction, so a group may be only a fragment of its pathway. Arrows are two-way because the pipeline did not curate directions.

reaction | equation | compartment | EC | gene rule | PMID
MNXR5141_i: (1S,2R)-1-C-(indol-3-yl)glycerol 3-phosphate D-glyceraldehyde-3-phosphate-lyase | indole + D-glyceraldehyde 3-phosphate <=> (1S,2R)-1-C-(indol-3-yl)glycerol 3-phosphate(2-) | intracellular | 4.1.2.8, 4.2.1.20 | Bcep1808_4464 or MetaCyc_GJNA_4545_MONOMER or MetaCyc_GJNA_4547_MONOMER | -